A KEGG organism pathway
Organism: Jeotgalibaca dankookensis (Prokaryotes > Bacteria > Bacilli > Jeotgalibaca)
The steps and any description are KEGG's general ones. This genome's genes are matched to them by orthology.

[Reaction sequence 1]
Step 1: Dimethylallyl diphosphate + Isopentenyl diphosphate => Geranyl diphosphate. Dimethylallyl diphosphate + Isopentenyl diphosphate <=> Diphosphate + Geranyl diphosphate (R01658, EC 2.5.1.1). Catalysed by geranylgeranyl diphosphate synthase, type II: BW727_100906.
Step 2: Geranyl diphosphate + Isopentenyl diphosphate => trans,trans-Farnesyl diphosphate. Geranyl diphosphate + Isopentenyl diphosphate <=> Diphosphate + trans,trans-Farnesyl diphosphate (R02003, EC 2.5.1.10). Catalysed by geranylgeranyl diphosphate synthase, type II: BW727_100906.
Step 3: trans,trans-Farnesyl diphosphate + Isopentenyl diphosphate => Geranylgeranyl diphosphate. trans,trans-Farnesyl diphosphate + Isopentenyl diphosphate <=> Diphosphate + Geranylgeranyl diphosphate (R02061, EC 2.5.1.29). Catalysed by geranylgeranyl diphosphate synthase, type II: BW727_100906.

[Reaction sequence 2 (genes listed for only part of it)]
Step 1: Acetyl-CoA <=> Acetoacetyl-CoA. 2 Acetyl-CoA <=> CoA + Acetoacetyl-CoA (R00238, EC 2.3.1.9). Catalysed by acetyl-CoA C-acetyltransferase: thlA (BW727_101415).
Step 2: Acetoacetyl-CoA + Acetyl-CoA => (S)-3-Hydroxy-3-methylglutaryl-CoA. (S)-3-Hydroxy-3-methylglutaryl-CoA + CoA <=> Acetyl-CoA + H2O + Acetoacetyl-CoA (R01978, EC 2.3.3.10). Catalysed by hydroxymethylglutaryl-CoA synthase: mvaS (BW727_101332).
Step 3: (S)-3-Hydroxy-3-methylglutaryl-CoA => (R)-Mevalonate. Reaction R02082. No gene is listed for this step.
Step 4: (R)-Mevalonate => (R)-5-Phosphomevalonate. ATP + (R)-Mevalonate <=> ADP + (R)-5-Phosphomevalonate (R02245, EC 2.7.1.36). Catalysed by mevalonate kinase: galK_2 (BW727_101264).
Step 5: (R)-5-Phosphomevalonate => (R)-5-Diphosphomevalonate. ATP + (R)-5-Phosphomevalonate <=> ADP + (R)-5-Diphosphomevalonate (R03245, EC 2.7.4.2). Catalysed by phosphomevalonate kinase: BW727_101266.
Step 6: (R)-5-Diphosphomevalonate => Isopentenyl diphosphate. ATP + (R)-5-Diphosphomevalonate <=> ADP + Orthophosphate + Isopentenyl diphosphate + CO2 (R01121, EC 4.1.1.33). Catalysed by diphosphomevalonate decarboxylase: thrB_2 (BW727_101265).
Step 7: Isopentenyl diphosphate <=> Dimethylallyl diphosphate (R01123, EC 5.3.3.2). Catalysed by isopentenyl-diphosphate Delta-isomerase: fni (BW727_101267).

[Further reactions]
* (S)-3-Hydroxy-3-methylglutaryl-CoA <=> (R)-Mevalonate. (R)-Mevalonate + CoA + 2 NAD+ <=> (S)-3-Hydroxy-3-methylglutaryl-CoA + 2 NADH + 2 H+ (R02081, EC 1.1.1.88). Catalysed by hydroxymethylglutaryl-CoA reductase: mvaA (BW727_101330).
* 4-(Cytidine 5'-diphospho)-2-C-methyl-D-erythritol => 2-Phospho-4-(cytidine 5'-diphospho)-2-C-methyl-D-erythritol. 4-(Cytidine 5'-diphospho)-2-C-methyl-D-erythritol + ATP <=> 2-Phospho-4-(cytidine 5'-diphospho)-2-C-methyl-D-erythritol + ADP (R05634, EC 2.7.1.148). Catalysed by 4-diphosphocytidyl-2-C-methyl-D-erythritol kinase: ispE (BW727_101495).
* trans,trans-Farnesyl diphosphate => di-trans,poly-cis-Undecaprenyl diphosphate. trans,trans-Farnesyl diphosphate + 8 Isopentenyl diphosphate <=> di-trans,poly-cis-Undecaprenyl diphosphate + 8 Diphosphate (R06447, EC 2.5.1.31). Catalysed by undecaprenyl diphosphate synthase: uppS (BW727_100792), ispU (BW727_100837).

This pathway is Terpenoid backbone biosynthesis - Jeotgalibaca dankookensis.
KEGG pathway jda00900
Class: Metabolism > Metabolism of terpenoids and polyketides

[Modules complete in this genome]
* C10-C20 isoprenoid biosynthesis, bacteria (M00364)
